Adenosylcobalamin biosynthesis in Octadecabacter temperatus

Class: Cofactor biosynthesis. Proteins placed by automatic annotation (unreviewed entries).

Sub-pathway: cob(II)yrinate a,c-diamide from precorrin-2 (aerobic route)
Step 9 of 10: hydrogenobyrinic acid a,c-diamide synthase (glutamine-hydrolyzing) (EC 6.3.5.9). Genes: cobB (OSB_16190, A0A0K0Y5A5)
  hydrogenobyrinate + 2 L-glutamine + 2 ATP + 2 H2O = hydrogenobyrinate a,c-diamide + 2 L-glutamate + 2 ADP + 2 phosphate + 2 H(+) [RHEA:12544]

Sub-pathway: cob(II)yrinate a,c-diamide from sirohydrochlorin (anaerobic route)
Step 6 of 10: cobalt-precorrin-5B (C(1))-methyltransferase (EC 2.1.1.195). Genes: cbiD (OSB_16170, A0A0K0Y5J7)
  Co-precorrin-5B + S-adenosyl-L-methionine = Co-precorrin-6A + S-adenosyl-L-homocysteine [RHEA:26285]

Sub-pathway: adenosylcobalamin from cob(II)yrinate a,c-diamide
Step 2 of 7: corrinoid adenosyltransferase (EC 2.5.1.17). Genes: cobO (OSB_01700, A0A0K0Y1C8), OSB_02360 (A0A0K0Y1I9)
  2 cob(II)alamin + reduced [electron-transfer flavoprotein] + 2 ATP = 2 adenosylcob(III)alamin + 2 triphosphate + oxidized [electron-transfer flavoprotein] + 3 H(+) [RHEA:28671]
  2 cob(II)yrinate a,c diamide + reduced [electron-transfer flavoprotein] + 2 ATP = 2 adenosylcob(III)yrinate a,c-diamide + 2 triphosphate + oxidized [electron-transfer flavoprotein] + 3 H(+) [RHEA:11528]
Step 5 of 7: adenosylcobinamide-phosphate guanylyltransferase (EC 2.7.7.62); adenosylcobinamide kinase (EC 2.7.1.156). Genes: cobP (OSB_05250, A0A0K0Y2C4)
  adenosylcob(III)inamide phosphate + GTP + H(+) = adenosylcob(III)inamide-GDP + diphosphate [RHEA:22712]
  adenosylcob(III)inamide + GTP = adenosylcob(III)inamide phosphate + GDP + H(+) [RHEA:15765]
  adenosylcob(III)inamide + ATP = adenosylcob(III)inamide phosphate + ADP + H(+) [RHEA:15769]
Step 7 of 7: adenosylcobinamide-GDP ribazoletransferase (EC 2.7.8.26). Genes: cobS_1 (OSB_10490, A0A0K0Y415)
  alpha-ribazole 5'-phosphate + adenosylcob(III)inamide-GDP = adenosylcob(III)alamin 5'-phosphate + GMP + H(+) [RHEA:23560]
  alpha-ribazole + adenosylcob(III)inamide-GDP = adenosylcob(III)alamin + GMP + H(+) [RHEA:16049]

Not placed at a step:
Other members. Genes: cobD (OSB_01850, A0A0K0Y1D8), cobJ (OSB_01940, A0A0K0Y1E4), cobM (OSB_01950, A0A0K0Y1E5), cobH (OSB_01910, A0A0K0Y1E6), cobI (OSB_01930, A0A0K0Y1I6), cobL (OSB_01920, A0A0K0Y1K1), cobQ (OSB_08250, A0A0K0Y348), cobK (OSB_16160, A0A0K0Y5E1)
